Tryptophan metabolism - Ruoffia tabacinasalis
KEGG pathway rtf00380
Organism: Ruoffia tabacinasalis (Prokaryotes > Bacteria > Bacilli > Ruoffia)
Genes are placed on KEGG's reference pathway by orthology. The organism may not use every step.
Only part of this genome's gene assignments is listed here.
Class: Metabolism > Amino acid metabolism

[Reactions]
Indole-3-acetaldehyde => Indole-3-acetate. Indole-3-acetaldehyde + NAD+ + H2O <=> Indole-3-acetate + NADH + H+ (R02678, EC 1.2.1.3). Catalysed by aldehyde dehydrogenase (NAD+): VQP54_10425.
(Indol-3-yl)acetamide => Indole-3-acetate. (Indol-3-yl)acetamide + H2O <=> Indole-3-acetate + Ammonia (R03096, EC 3.5.1.4). Catalysed by amidase: VQP54_05480.
2-Oxoadipate => Glutaryl-CoA. 2-Oxoadipate + CoA + NAD+ <=> Glutaryl-CoA + CO2 + NADH + H+ (R01933, EC 1.2.1.-). Catalysed by dihydrolipoyl dehydrogenase: lpdA (VQP54_11675).
5-Hydroxyindoleacetaldehyde => 5-Hydroxyindoleacetate. 5-Hydroxyindoleacetaldehyde + NAD+ + H2O <=> 5-Hydroxyindoleacetate + H+ + NADH (R04903, EC 1.2.1.3). Catalysed by aldehyde dehydrogenase (NAD+): VQP54_10425.
